One subsystem of EMBL GEMs Erythrobacter longus DSM 6997, a genome-scale metabolic model of Erythrobacter longus DSM 6997: 111 reactions and 40 genes.
The model file names no subsystems; reactions are grouped by the subsystem or pathway that their identifiers have in BiGG, VMH, KEGG or MetaCyc, so a group may be only a fragment of its pathway.

1. 3-oxoacyl-[acyl-carrier-protein] reductase (n-C4:0), EC 1.1.1.100
   Acetoacetyl-ACP + H+ + NADPH ⇌ (3R)-3-Hydroxyacyl-[acyl-carrier protein] + NADP+  (cytosol)
   Genes: WP_034958377.1 or WP_034958864.1 or WP_034961659.1

2. 3-hydroxyacyl-[acyl-carrier-protein] dehydratase (n-C4:0), EC 4.2.1.58
   (3R)-3-Hydroxyacyl-[acyl-carrier protein] → But-2-enoyl-[acyl-carrier protein] + H2O  (cytosol)
   Genes: WP_034957816.1 or WP_051698822.1

3. Enoyl-[acyl-carrier-protein] reductase (NADH) (n-C4:0), EC 2.3.1.-
   But-2-enoyl-[acyl-carrier protein] + H+ + NADH → Butyryl-ACP (n-C4:0ACP) + NAD+  (cytosol)
   Genes: WP_034961518.1

4. 3-oxoacyl-[acyl-carrier-protein] synthase (n-C6:0), EC 2.3.1.86
   Butyryl-ACP (n-C4:0ACP) + H+ + Malonyl-[acyl-carrier protein] → 3-Oxohexanoyl-[acyl-carrier protein] + Acyl carrier protein + CO2  (cytosol)
   Genes: WP_034957815.1 or WP_034958975.1 or WP_034959887.1 or WP_081853239.1

5. 3-oxoacyl-[acyl-carrier-protein] reductase (n-C6:0), EC 2.3.1.86
   3-Oxohexanoyl-[acyl-carrier protein] + H+ + NADPH ⇌ (R)-3-Hydroxyhexanoyl-[acyl-carrier protein] + NADP+  (cytosol)
   Genes: WP_034958377.1 or WP_034958864.1 or WP_034961659.1

6. 3-hydroxyacyl-[acyl-carrier-protein] dehydratase (n-C6:0), EC 4.2.1.59
   (R)-3-Hydroxyhexanoyl-[acyl-carrier protein] → H2O + Trans-Hex-2-enoyl-[acyl-carrier protein]  (cytosol)
   Genes: WP_034957816.1 or WP_051698822.1

7. Enoyl-[acyl-carrier-protein] reductase (NADH) (n-C6:0), EC 2.3.1.-
   H+ + NADH + Trans-Hex-2-enoyl-[acyl-carrier protein] → Hexanoyl-ACP (n-C6:0ACP) + NAD+  (cytosol)
   Genes: WP_034961518.1

8. 3-oxoacyl-[acyl-carrier-protein] synthase (n-C8:0), EC 2.3.1.86
   H+ + Hexanoyl-ACP (n-C6:0ACP) + Malonyl-[acyl-carrier protein] → 3-Oxooctanoyl-[acyl-carrier protein] + Acyl carrier protein + CO2  (cytosol)
   Genes: WP_034957815.1 or WP_034958975.1 or WP_034959887.1 or WP_081853239.1

9. 3-oxoacyl-[acyl-carrier-protein] reductase (n-C8:0), EC 2.3.1.86
   3-Oxooctanoyl-[acyl-carrier protein] + H+ + NADPH ⇌ (R)-3-Hydroxyoctanoyl-[acyl-carrier protein] + NADP+  (cytosol)
   Genes: WP_034958377.1 or WP_034958864.1 or WP_034961659.1

10. 3-hydroxyacyl-[acyl-carrier-protein] dehydratase (n-C8:0), EC 4.2.1.59
   (R)-3-Hydroxyoctanoyl-[acyl-carrier protein] → H2O + Trans-Oct-2-enoyl-[acyl-carrier protein]  (cytosol)
   Genes: WP_034957816.1 or WP_051698822.1

11. Enoyl-[acyl-carrier-protein] reductase (NADH) (n-C8:0), EC 2.3.1.-
   H+ + NADH + Trans-Oct-2-enoyl-[acyl-carrier protein] → NAD+ + Octanoyl-ACP (n-C8:0ACP)  (cytosol)
   Genes: WP_034961518.1

12. 3-oxoacyl-[acyl-carrier-protein] synthase (n-C10:0), EC 2.3.1.86
   H+ + Malonyl-[acyl-carrier protein] + Octanoyl-ACP (n-C8:0ACP) → 3-Oxodecanoyl-[acyl-carrier protein] + Acyl carrier protein + CO2  (cytosol)
   Genes: WP_034957815.1 or WP_034958975.1 or WP_034959887.1 or WP_081853239.1

13. 3-oxoacyl-[acyl-carrier-protein] reductase (n-C10:0), EC 2.3.1.86
   3-Oxodecanoyl-[acyl-carrier protein] + H+ + NADPH ⇌ (R)-3-Hydroxydecanoyl-[acyl-carrier protein] + NADP+  (cytosol)
   Genes: WP_034958377.1 or WP_034958864.1 or WP_034961659.1

14. 3-hydroxyacyl-[acyl-carrier-protein] dehydratase (n-C10:0), EC 4.2.1.59
   (R)-3-Hydroxydecanoyl-[acyl-carrier protein] → H2O + Trans-Dec-2-enoyl-[acyl-carrier protein]  (cytosol)
   Genes: WP_034957816.1 or WP_051698822.1

15. Enoyl-[acyl-carrier-protein] reductase (NADH) (n-C10:0), EC 2.3.1.-
   H+ + NADH + Trans-Dec-2-enoyl-[acyl-carrier protein] → Decanoyl-ACP (n-C10:0ACP) + NAD+  (cytosol)
   Genes: WP_034961518.1

16. 3-oxoacyl-[acyl-carrier-protein] synthase (n-C12:0), EC 2.3.1.86
   Decanoyl-ACP (n-C10:0ACP) + H+ + Malonyl-[acyl-carrier protein] → 3-Oxododecanoyl-[acyl-carrier protein] + Acyl carrier protein + CO2  (cytosol)
   Genes: WP_034957815.1 or WP_034958975.1 or WP_034959887.1 or WP_081853239.1

17. 3-oxoacyl-[acyl-carrier-protein] reductase (n-C12:0), EC 2.3.1.86
   3-Oxododecanoyl-[acyl-carrier protein] + H+ + NADPH ⇌ (R)-3-Hydroxydodecanoyl-[acyl-carrier protein] + NADP+  (cytosol)
   Genes: WP_034958377.1 or WP_034958864.1 or WP_034961659.1

18. 3-hydroxyacyl-[acyl-carrier-protein] dehydratase (n-C12:0), EC 4.2.1.59
   (R)-3-Hydroxydodecanoyl-[acyl-carrier protein] → H2O + Trans-Dodec-2-enoyl-[acyl-carrier protein]  (cytosol)
   Genes: WP_034957816.1 or WP_051698822.1

19. Enoyl-[acyl-carrier-protein] reductase (NADH) (n-C12:0), EC 2.3.1.-
   H+ + NADH + Trans-Dodec-2-enoyl-[acyl-carrier protein] → Dodecanoyl-ACP (n-C12:0ACP) + NAD+  (cytosol)
   Genes: WP_034961518.1

20. 3-oxoacyl-[acyl-carrier-protein] synthase (n-C14:0), EC 2.3.1.86
   Dodecanoyl-ACP (n-C12:0ACP) + H+ + Malonyl-[acyl-carrier protein] → 3-Oxotetradecanoyl-[acyl-carrier protein] + Acyl carrier protein + CO2  (cytosol)
   Genes: WP_034957815.1 or WP_034958975.1 or WP_034959887.1 or WP_081853239.1

21. 3-oxoacyl-[acyl-carrier-protein] reductase (n-C14:0), EC 2.3.1.86
   3-Oxotetradecanoyl-[acyl-carrier protein] + H+ + NADPH ⇌ (R)-3-Hydroxytetradecanoyl-[acyl-carrier protein] + NADP+  (cytosol)
   Genes: WP_034958377.1 or WP_034958864.1 or WP_034961659.1

22. 3-hydroxyacyl-[acyl-carrier-protein] dehydratase (n-C14:0), EC 4.2.1.59
   (R)-3-Hydroxytetradecanoyl-[acyl-carrier protein] → H2O + Trans-Tetradec-2-enoyl-[acyl-carrier protein]  (cytosol)
   Genes: WP_034957816.1 or WP_051698822.1

23. Enoyl-[acyl-carrier-protein] reductase (NADH) (n-C14:0), EC 2.3.1.-
   H+ + NADH + Trans-Tetradec-2-enoyl-[acyl-carrier protein] → Myristoyl-ACP (n-C14:0ACP) + NAD+  (cytosol)
   Genes: WP_034961518.1

24. 3-oxoacyl-[acyl-carrier-protein] synthase (n-C16:0), EC 2.3.1.86
   H+ + Malonyl-[acyl-carrier protein] + Myristoyl-ACP (n-C14:0ACP) → 3-Oxohexadecanoyl-[acyl-carrier protein] + Acyl carrier protein + CO2  (cytosol)
   Genes: WP_034957815.1 or WP_034958975.1 or WP_034959887.1 or WP_081853239.1

25. 3-oxoacyl-[acyl-carrier-protein] reductase (n-C16:0), EC 2.3.1.86
   3-Oxohexadecanoyl-[acyl-carrier protein] + H+ + NADPH ⇌ R-3-hydroxypalmitoyl-[acyl-carrier protein] + NADP+  (cytosol)
   Genes: WP_034958377.1 or WP_034958864.1 or WP_034961659.1

26. 3-hydroxyacyl-[acyl-carrier-protein] dehydratase (n-C16:0), EC 4.2.1.59
   R-3-hydroxypalmitoyl-[acyl-carrier protein] → H2O + Trans-Hexadec-2-enoyl-[acyl-carrier protein]  (cytosol)
   Genes: WP_034957816.1 or WP_051698822.1

27. Enoyl-[acyl-carrier-protein] reductase (NADH) (n-C16:0), EC 1.3.1.9
   H+ + NADH + Trans-Hexadec-2-enoyl-[acyl-carrier protein] → NAD+ + Palmitoyl-ACP (n-C16:0ACP)  (cytosol)
   Genes: WP_034961518.1

28. 3-oxoacyl-[acyl-carrier-protein] synthase (n-C18:0), EC 2.3.1.41
   H+ + Malonyl-[acyl-carrier protein] + Palmitoyl-ACP (n-C16:0ACP) → 3-Oxooctadecanoyl-[acyl-carrier protein] + Acyl carrier protein + CO2  (cytosol)
   Genes: WP_034957815.1 or WP_034958975.1 or WP_034959887.1 or WP_081853239.1

29. 3-oxoacyl-[acyl-carrier-protein] reductase (n-C18:0), EC 1.1.1.100
   3-Oxooctadecanoyl-[acyl-carrier protein] + H+ + NADPH ⇌ (R)-3-Hydroxyoctadecanoyl-[acyl-carrier protein] + NADP+  (cytosol)
   Genes: WP_034958377.1 or WP_034958864.1 or WP_034961659.1

30. 3-hydroxyacyl-[acyl-carrier-protein] dehydratase (n-C18:0), EC 4.2.1.61
   (R)-3-Hydroxyoctadecanoyl-[acyl-carrier protein] → H2O + Trans-octadec-2-enoyl-[acyl-carrier protein]  (cytosol)
   Genes: WP_034957816.1 or WP_051698822.1

31. Enoyl-[acyl-carrier-protein] reductase (NADH) (n-C18:0), EC 1.3.1.9
   H+ + NADH + Trans-octadec-2-enoyl-[acyl-carrier protein] → NAD+ + Octadecanoyl-ACP (n-C18:0ACP)  (cytosol)
   Genes: WP_034961518.1

32. Acyl-[acyl-carrier-protein] synthetase (n-C14:0), EC 6.2.1.20
   Acyl carrier protein + ATP + Tetradecanoate (n-C14:0) → AMP + Myristoyl-ACP (n-C14:0ACP) + Diphosphate  (cytosol)
   Genes: WP_034957375.1

33. Acyl-[acyl-carrier-protein] synthetase  (n-C14:1), EC 6.2.1.20
   Acyl carrier protein + ATP + Tetradecenoate (n-C14:1) → AMP + Diphosphate + Cis-tetradec-7-enoyl-[acyl-carrier protein] (n-C14:1)  (cytosol)
   Genes: WP_034957375.1

34. 3-oxoacyl-[acyl-carrier-protein] synthase (n-C16:1), EC 2.3.1.41
   H+ + Malonyl-[acyl-carrier protein] + Cis-tetradec-7-enoyl-[acyl-carrier protein] (n-C14:1) → 3-oxo-cis-palm-9-eoyl-[acyl-carrier protein] + Acyl carrier protein + CO2  (cytosol)
   Genes: WP_034957815.1 or WP_034958975.1 or WP_034959887.1 or WP_081853239.1

35. 3-oxoacyl-[acyl-carrier-protein] reductase (n-C16:1), EC 1.1.1.100
   3-oxo-cis-palm-9-eoyl-[acyl-carrier protein] + H+ + NADPH → (R)-3-hydroxy-cis-palm-9-eoyl-[acyl-carrier protein] + NADP+  (cytosol)
   Genes: WP_034958377.1 or WP_034958864.1 or WP_034961659.1

36. 3-hydroxyacyl-[acyl-carrier-protein] dehydratase (n-C16:1), EC 4.2.1.61
   (R)-3-hydroxy-cis-palm-9-eoyl-[acyl-carrier protein] → H2O + Trans-3-cis-9-palmitoleoyl-[acyl-carrier protein]  (cytosol)
   Genes: WP_034957816.1 or WP_051698822.1

37. Enoyl-[acyl-carrier-protein] reductase (NADH) (n-C16:1), EC 1.3.1.9
   H+ + NADH + Trans-3-cis-9-palmitoleoyl-[acyl-carrier protein] → Cis-hexadec-9-enoyl-[acyl-carrier protein] (n-C16:1) + NAD+  (cytosol)
   Genes: WP_034961518.1

38. 3-oxoacyl-[acyl-carrier-protein] synthase (n-C18:1), EC 2.3.1.179
   H+ + Cis-hexadec-9-enoyl-[acyl-carrier protein] (n-C16:1) + Malonyl-[acyl-carrier protein] → 3-oxo-cis-vacc-11-enoyl-[acyl-carrier protein] + Acyl carrier protein + CO2  (cytosol)
   Genes: WP_034957815.1 or WP_034958975.1 or WP_034959887.1 or WP_081853239.1

39. 3-oxoacyl-[acyl-carrier-protein] reductase (n-C18:1), EC 1.1.1.100
   3-oxo-cis-vacc-11-enoyl-[acyl-carrier protein] + H+ + NADPH → (R)-3-hydroxy-cis-vacc-11-enoyl-[acyl-carrier protein] + NADP+  (cytosol)
   Genes: WP_034958377.1 or WP_034958864.1 or WP_034961659.1

40. 3-hydroxyacyl-[acyl-carrier-protein] dehydratase (n-C18:1), EC 4.2.1.61
   (R)-3-hydroxy-cis-vacc-11-enoyl-[acyl-carrier protein] → H2O + Trans-3-cis-11-vacceoyl-[acyl-carrier protein]  (cytosol)
   Genes: WP_034957816.1 or WP_051698822.1

41. Enoyl-[acyl-carrier-protein] reductase (NADH) (n-C18:1), EC 1.3.1.9
   H+ + NADH + Trans-3-cis-11-vacceoyl-[acyl-carrier protein] → NAD+ + Cis-octadec-11-enoyl-[acyl-carrier protein] (n-C18:1)  (cytosol)
   Genes: WP_034961518.1

42. Acyl-[acyl-carrier-protein] synthetase  (n-C16:0), EC 6.2.1.20
   Acyl carrier protein + ATP + Hexadecanoate (n-C16:0) → AMP + Palmitoyl-ACP (n-C16:0ACP) + Diphosphate  (cytosol)
   Genes: WP_034957375.1

43. Acyl-[acyl-carrier-protein] synthetase  (n-C16:1)
   Acyl carrier protein + ATP + Hexadecenoate (n-C16:1) → AMP + Cis-hexadec-9-enoyl-[acyl-carrier protein] (n-C16:1) + Diphosphate  (cytosol)
   Genes: WP_034957375.1

44. Acyl-[acyl-carrier-protein] synthetase  (n-C18:1)
   Acyl carrier protein + ATP + Octadecenoate (n-C18:1) → AMP + Cis-octadec-11-enoyl-[acyl-carrier protein] (n-C18:1) + Diphosphate  (cytosol)
   Genes: WP_034957375.1

45. Acyl-[acyl-carrier-protein] synthetase  (n-C18:0), EC 6.2.1.20
   Acyl carrier protein + ATP + Octadecanoate (n-C18:0) → AMP + Octadecanoyl-ACP (n-C18:0ACP) + Diphosphate  (cytosol)
   Genes: WP_034957375.1

46. Acyl-[acyl-carrier-protein] synthetase  (n-C12:0), EC 6.2.1.
   Acyl carrier protein + ATP + Dodecanoate (n-C12:0) → AMP + Dodecanoyl-ACP (n-C12:0ACP) + Diphosphate  (cytosol)
   Genes: WP_034957375.1

47. Acyl-[acyl-carrier-protein] synthetase  (n-C10:0), EC 6.2.1.20
   Acyl carrier protein + ATP + Decanoate (n-C10:0) → AMP + Decanoyl-ACP (n-C10:0ACP) + Diphosphate  (cytosol)
   Genes: WP_034957375.1

48. Acyl-[acyl-carrier-protein] synthetase  (n-C8:0), EC 6.2.1.
   Acyl carrier protein + ATP + Octanoate (n-C8:0) → AMP + Octanoyl-ACP (n-C8:0ACP) + Diphosphate  (cytosol)
   Genes: WP_034957375.1

49. Trans-2-decenoyl-ACP isomerase
   Trans-Dec-2-enoyl-[acyl-carrier protein] ⇌ Cis-dec-3-enoyl-[acyl-carrier protein] (n-C10:1)  (cytosol)
   Genes: WP_034957816.1 or WP_051698822.1

50. 3-oxoacyl-[acyl-carrier-protein] synthase (n-C12:1), EC 2.3.1.41
   Cis-dec-3-enoyl-[acyl-carrier protein] (n-C10:1) + H+ + Malonyl-[acyl-carrier protein] → 3-oxo-cis-dodec-5-enoyl-[acyl-carrier protein] + Acyl carrier protein + CO2  (cytosol)
   Genes: WP_034957815.1 or WP_034958975.1 or WP_034959887.1 or WP_081853239.1

51. 3-oxoacyl-[acyl-carrier-protein] reductase (n-C12:1), EC 1.1.1.100
   3-oxo-cis-dodec-5-enoyl-[acyl-carrier protein] + H+ + NADPH → (R)-3-hydroxy-cis-dodec-5-enoyl-[acyl-carrier protein] + NADP+  (cytosol)
   Genes: WP_034958377.1 or WP_034958864.1 or WP_034961659.1

52. 3-hydroxyacyl-[acyl-carrier-protein] dehydratase (n-C12:1), EC 4.2.1.61
   (R)-3-hydroxy-cis-dodec-5-enoyl-[acyl-carrier protein] → H2O + Trans-3-cis-5-dodecenoyl-[acyl-carrier protein]  (cytosol)
   Genes: WP_034957816.1 or WP_051698822.1

53. Enoyl-[acyl-carrier-protein] reductase (NADH) (n-C12:1), EC 1.3.1.9
   H+ + NADH + Trans-3-cis-5-dodecenoyl-[acyl-carrier protein] → Cis-dodec-5-enoyl-[acyl-carrier protein] (n-C12:1) + NAD+  (cytosol)
   Genes: WP_034961518.1

54. 3-oxoacyl-[acyl-carrier-protein] synthase (n-C14:1), EC 2.3.1.41
   Cis-dodec-5-enoyl-[acyl-carrier protein] (n-C12:1) + H+ + Malonyl-[acyl-carrier protein] → 3-oxo-cis-myristol-7-eoyl-[acyl-carrier protein] + Acyl carrier protein + CO2  (cytosol)
   Genes: WP_034957815.1 or WP_034958975.1 or WP_034959887.1 or WP_081853239.1

55. 3-oxoacyl-[acyl-carrier-protein] reductase (n-C14:1), EC 1.1.1.100
   3-oxo-cis-myristol-7-eoyl-[acyl-carrier protein] + H+ + NADPH → (R)-3-hydroxy-cis-myristol-7-eoyl-[acyl-carrier protein] + NADP+  (cytosol)
   Genes: WP_034958377.1 or WP_034958864.1 or WP_034961659.1

56. 3-hydroxyacyl-[acyl-carrier-protein] dehydratase (n-C14:1), EC 4.2.1.61
   (R)-3-hydroxy-cis-myristol-7-eoyl-[acyl-carrier protein] → H2O + Trans-3-cis-7-myristoleoyl-[acyl-carrier protein]  (cytosol)
   Genes: WP_034957816.1 or WP_051698822.1

57. Enoyl-[acyl-carrier-protein] reductase (NADH) (n-C14:1), EC 1.3.1.9
   H+ + NADH + Trans-3-cis-7-myristoleoyl-[acyl-carrier protein] → NAD+ + Cis-tetradec-7-enoyl-[acyl-carrier protein] (n-C14:1)  (cytosol)
   Genes: WP_034961518.1

58. D-alanine-D-alanine ligase (reversible), EC 6.3.2.4
   2 D-Alanine + ATP ⇌ ADP + D-Alanyl-D-alanine + H+ + Phosphate  (cytosol)
   Genes: WP_034959855.1

59. UDP-N-acetylmuramoyl-L-alanyl-D-glutamyl-meso-2,6-diaminopimeloyl-D-alanyl-D-alanine synthetase, EC 6.3.2.10
   D-Alanyl-D-alanine + ATP + UDP-N-acetylmuramoyl-L-alanyl-D-gamma-glutamyl-meso-2,6-diaminopimelate → ADP + H+ + Phosphate + UDP-N-acetylmuramoyl-L-alanyl-D-glutamyl-meso-2,6-diaminopimeloyl-D-alanyl-D-alanine  (cytosol)
   Genes: WP_034959846.1

60. Phospho-N-acetylmuramoyl-pentapeptide-transferase (meso-2,6-diaminopimelate), EC 2.7.8.13
   Undecaprenyl phosphate + UDP-N-acetylmuramoyl-L-alanyl-D-glutamyl-meso-2,6-diaminopimeloyl-D-alanyl-D-alanine → Undecaprenyl-diphospho-N-acetylmuramoyl-L-alanyl-D-glutamyl-meso-2,6-diaminopimeloyl-D-alanyl-D-alanine + UMP  (cytosol)
   Genes: WP_034959848.1

61. UDP-N-acetylglucosamine-N-acetylmuramyl-(pentapeptide)pyrophosphoryl-undecaprenol N-acetylglucosamine transferase, EC 2.4.1.227
   UDP-N-acetyl-D-glucosamine + Undecaprenyl-diphospho-N-acetylmuramoyl-L-alanyl-D-glutamyl-meso-2,6-diaminopimeloyl-D-alanyl-D-alanine → H+ + Undecaprenyl-diphospho-N-acetylmuramoyl-(N-acetylglucosamine)-L-ala-D-glu-meso-2,6-diaminopimeloyl-D-ala-D-ala + UDP  (cytosol)
   Genes: WP_034959852.1

62. Fatty-acid-CoA ligase (decanoate transport via vectoral Co-A coupling)
   ATP [cytosol] + CoA [cytosol] + Decanoate (n-C10:0) [periplasm] + H+ [periplasm] → AMP [cytosol] + Decanoyl-CoA (n-C10:0CoA) [cytosol] + H+ [cytosol] + Diphosphate [cytosol]
   Genes: WP_034961840.1 or WP_051699040.1 or WP_081853248.1

63. Fatty-acid-CoA thioesterase (decanoate), EC 3.1.2.2
   Decanoyl-CoA (n-C10:0CoA) + H2O → CoA + Decanoate (n-C10:0) + H+  (cytosol)
   Genes: WP_034959307.1

64. Fatty-acid-CoA ligase (dodecanoate transport via vectoral Co-A coupling)
   ATP [cytosol] + CoA [cytosol] + Dodecanoate (n-C12:0) [periplasm] + H+ [periplasm] → AMP [cytosol] + Dodecanoyl-CoA (n-C12:0CoA) [cytosol] + H+ [cytosol] + Diphosphate [cytosol]
   Genes: WP_034961840.1 or WP_051699040.1 or WP_081853248.1

65. Fatty-acid-CoA thioesterase (dodecanoate), EC 3.1.2.2
   Dodecanoyl-CoA (n-C12:0CoA) + H2O → CoA + Dodecanoate (n-C12:0) + H+  (cytosol)
   Genes: WP_034959307.1

66. Fatty-acid-CoA ligase (tetradecanoate transport via vectoral Co-A coupling)
   ATP [cytosol] + CoA [cytosol] + H+ [periplasm] + Tetradecanoate (n-C14:0) [periplasm] → AMP [cytosol] + H+ [cytosol] + Diphosphate [cytosol] + Tetradecanoyl-CoA (n-C14:0CoA) [cytosol]
   Genes: WP_034961840.1 or WP_051699040.1 or WP_081853248.1

67. Fatty-acid-CoA thioesterase (tetradecanoate), EC 3.1.2.2
   H2O + Tetradecanoyl-CoA (n-C14:0CoA) → CoA + H+ + Tetradecanoate (n-C14:0)  (cytosol)
   Genes: WP_034959307.1

68. Fatty-acid-CoA ligase (tetradecenoate transport via vectoral Co-A coupling)
   ATP [cytosol] + CoA [cytosol] + H+ [periplasm] + Tetradecenoate (n-C14:1) [periplasm] → AMP [cytosol] + H+ [cytosol] + Diphosphate [cytosol] + Tetradecenoyl-CoA (n-C14:1CoA) [cytosol]
   Genes: WP_034961840.1 or WP_051699040.1 or WP_081853248.1

69. Fatty-acid-CoA thioesterase (tetradecenoate)
   H2O + Tetradecenoyl-CoA (n-C14:1CoA) → CoA + H+ + Tetradecenoate (n-C14:1)  (cytosol)
   Genes: WP_034959307.1

70. Fatty-acid-CoA ligase (hexadecanoate transport via vectoral Co-A coupling)
   ATP [cytosol] + CoA [cytosol] + H+ [periplasm] + Hexadecanoate (n-C16:0) [periplasm] → AMP [cytosol] + H+ [cytosol] + Palmitoyl-CoA (n-C16:0CoA) [cytosol] + Diphosphate [cytosol]
   Genes: WP_034961840.1 or WP_051699040.1 or WP_081853248.1

71. Fatty-acid-CoA thioesterase (hexadecanoate), EC 3.1.2.22
   H2O + Palmitoyl-CoA (n-C16:0CoA) → CoA + H+ + Hexadecanoate (n-C16:0)  (cytosol)
   Genes: WP_034959307.1

72. Fatty-acid-CoA ligase (hexadecenoate transport via vectoral Co-A coupling)
   ATP [cytosol] + CoA [cytosol] + H+ [periplasm] + Hexadecenoate (n-C16:1) [periplasm] → AMP [cytosol] + H+ [cytosol] + Hexadecenoyl-CoA (n-C16:1CoA) [cytosol] + Diphosphate [cytosol]
   Genes: WP_034961840.1 or WP_051699040.1 or WP_081853248.1

73. Fatty-acid-CoA thioesterase (hexadecenoate)
   H2O + Hexadecenoyl-CoA (n-C16:1CoA) → CoA + H+ + Hexadecenoate (n-C16:1)  (cytosol)
   Genes: WP_034959307.1

74. Fatty-acid-CoA ligase (octadecanoate transport via vectoral Co-A coupling)
   ATP [cytosol] + CoA [cytosol] + H+ [periplasm] + Octadecanoate (n-C18:0) [periplasm] → AMP [cytosol] + H+ [cytosol] + Diphosphate [cytosol] + Stearoyl-CoA (n-C18:0CoA) [cytosol]
   Genes: WP_034961840.1 or WP_051699040.1 or WP_081853248.1

75. Fatty-acid-CoA thioesterase (octadecanoate), EC 3.1.2.2
   H2O + Stearoyl-CoA (n-C18:0CoA) → CoA + H+ + Octadecanoate (n-C18:0)  (cytosol)
   Genes: WP_034959307.1

76. Fatty-acid-CoA ligase (octadecenoate transport via vectoral Co-A coupling)
   ATP [cytosol] + CoA [cytosol] + H+ [periplasm] + Octadecenoate (n-C18:1) [periplasm] → AMP [cytosol] + H+ [cytosol] + Octadecenoyl-CoA (n-C18:1CoA) [cytosol] + Diphosphate [cytosol]
   Genes: WP_034961840.1 or WP_051699040.1 or WP_081853248.1

77. Fatty-acid-CoA thioesterase (octadecenoate)
   H2O + Octadecenoyl-CoA (n-C18:1CoA) → CoA + H+ + Octadecenoate (n-C18:1)  (cytosol)
   Genes: WP_034959307.1

78. Fatty-acid-CoA ligase (hexanoate transport via vectoral Co-A coupling)
   ATP [cytosol] + CoA [cytosol] + H+ [periplasm] + Hexanoate (n-C6:0) [periplasm] → AMP [cytosol] + H+ [cytosol] + Hexanoyl-CoA (n-C6:0CoA) [cytosol] + Diphosphate [cytosol]
   Genes: WP_034961840.1 or WP_051699040.1 or WP_081853248.1

79. Fatty-acid-CoA thioesterase (hexanoate)
   H2O + Hexanoyl-CoA (n-C6:0CoA) → CoA + H+ + Hexanoate (n-C6:0)  (cytosol)
   Genes: WP_034959307.1

80. Fatty-acid-CoA ligase (octanoate transport via vectoral Co-A coupling)
   ATP [cytosol] + CoA [cytosol] + H+ [periplasm] + Octanoate (n-C8:0) [periplasm] → AMP [cytosol] + H+ [cytosol] + Octanoyl-CoA (n-C8:0CoA) [cytosol] + Diphosphate [cytosol]
   Genes: WP_034961840.1 or WP_051699040.1 or WP_081853248.1

81. Fatty-acid-CoA thioesterase (octanoate)
   H2O + Octanoyl-CoA (n-C8:0CoA) → CoA + H+ + Octanoate (n-C8:0)  (cytosol)
   Genes: WP_034959307.1

82. Glucosamine-1-phosphate N-acetyltransferase, EC 2.3.1.157
   Acetyl-CoA + D-Glucosamine 1-phosphate → N-Acetyl-D-glucosamine 1-phosphate + CoA + H+  (cytosol)
   Genes: WP_034958328.1

83. UDP-N-acetylglucosamine diphosphorylase, EC 2.7.7.23
   N-Acetyl-D-glucosamine 1-phosphate + H+ + UTP → Diphosphate + UDP-N-acetyl-D-glucosamine  (cytosol)
   Genes: WP_034958328.1

84. UDP-N-acetylglucosamine 1-carboxyvinyltransferase, EC 2.5.1.7
   Phosphoenolpyruvate + UDP-N-acetyl-D-glucosamine → Phosphate + UDP-N-acetyl-3-O-(1-carboxyvinyl)-D-glucosamine  (cytosol)
   Genes: WP_034961670.1

85. UDP-N-acetylenolpyruvoylglucosamine reductase, EC 1.3.1.98
   H+ + NADPH + UDP-N-acetyl-3-O-(1-carboxyvinyl)-D-glucosamine → NADP+ + UDP-N-acetylmuramate  (cytosol)
   Genes: WP_081853323.1

86. UDP-N-acetylmuramoyl-L-alanine synthetase, EC 6.3.2.8
   L-Alanine + ATP + UDP-N-acetylmuramate → ADP + H+ + Phosphate + UDP-N-acetylmuramoyl-L-alanine  (cytosol)
   Genes: WP_034959853.1

87. UDP-N-acetylmuramoyl-L-alanyl-D-glutamate synthetase, EC 6.3.2.9
   ATP + D-Glutamate + UDP-N-acetylmuramoyl-L-alanine → ADP + H+ + Phosphate + UDP-N-acetylmuramoyl-L-alanyl-D-glutamate  (cytosol)
   Genes: WP_034959849.1

88. UDP-N-acetylmuramoyl-L-alanyl-D-glutamyl-meso-2,6-diaminopimelate synthetase, EC 6.3.2.13
   Meso-2,6-Diaminoheptanedioate + ATP + UDP-N-acetylmuramoyl-L-alanyl-D-glutamate → ADP + H+ + Phosphate + UDP-N-acetylmuramoyl-L-alanyl-D-gamma-glutamyl-meso-2,6-diaminopimelate  (cytosol)
   Genes: WP_034959845.1

89. Alpha-D-glucose cytidylyltransferase, EC 2.7.7.33
   CTP + D-Glucose 1-phosphate + H+ ⇌ Diphosphate + CDP-glucose  (cytosol)

90. CDP glucose 4 6 dehydratase, EC 4.2.1.45
   CDP-glucose → H2O + CDP-4-dehydro-6-deoxy-D-glucose  (cytosol)

91. CDP 4 dehydro 6 deoxyglucose reductase
   H+ + NADH + CDP-4-dehydro-6-deoxy-D-glucose → H2O + NAD+ + CDP-4-dehydro-3-6-dideoxy-D-glucose  (cytosol)

92. CDP abequose synthase
   H+ + NADH + CDP-4-dehydro-3-6-dideoxy-D-glucose → NAD+ + CDP-abequose  (cytosol)

93. Abequosyl transferase
   CDP-abequose + Undecaprenyl diphosphate galactose-rhamnose-mannose → CDP + H+ + Undecaprenyl diphosphate galactose-rhamnose-mannose-abequose  (cytosol)

94. O-antigen Acetyl-Transferase
   Acetyl-CoA + Undecaprenyl diphosphate galactose-rhamnose-mannose-abequose → CoA + Undecaprenyl diphosphate galactose-rhamnose-mannose-abequose-acetyl  (cytosol)

95. Glucose-1-phosphate thymidylyltransferase, EC 2.7.7.24
   DTTP + D-Glucose 1-phosphate + H+ → DTDPglucose + Diphosphate  (cytosol)
   Genes: WP_081853464.1

96. DTDPglucose 4,6-dehydratase, EC 4.2.1.46
   DTDPglucose → DTDP-4-dehydro-6-deoxy-D-glucose + H2O  (cytosol)
   Genes: WP_034962044.1 or WP_034962188.1

97. DTDP-4-dehydrorhamnose 3,5-epimerase, EC 5.1.3.13
   DTDP-4-dehydro-6-deoxy-D-glucose → DTDP-4-dehydro-6-deoxy-L-mannose  (cytosol)
   Genes: WP_034962190.1

98. DTDP-4-dehydrorhamnose reductase, EC 1.1.1.133
   DTDP-4-dehydro-6-deoxy-L-mannose + H+ + NADPH → DTDP-L-rhamnose + NADP+  (cytosol)
   Genes: WP_034962189.1

99. Rhamnosyl transferase
   DTDP-L-rhamnose + Undecaprenyl diphosphate galactose → DTDP + H+ + Undecaprenyl diphosphate galactose-rhamnose  (cytosol)

100. Mannosyl transferase
   GDP-D-mannose + Undecaprenyl diphosphate galactose-rhamnose → GDP + H+ + Undecaprenyl diphosphate galactose-rhamnose-mannose  (cytosol)

101. UTP-glucose-1-phosphate uridylyltransferase (irreversible), EC 2.7.7.9
   D-Glucose 1-phosphate + H+ + UTP → Diphosphate + UDPglucose  (cytosol)
   Genes: WP_034961672.1

102. UDPglucose 6-dehydrogenase, EC 1.1.1.22
   H2O + 2 NAD+ + UDPglucose → 3 H+ + 2 NADH + UDP-D-glucuronate  (cytosol)
   Genes: WP_034959756.1

103. Glutamine-fructose-6-phosphate transaminase, EC 2.6.1.16
   D-Fructose 6-phosphate + L-Glutamine → D-Glucosamine 6-phosphate + L-Glutamate  (cytosol)
   Genes: WP_034959330.1

104. Phosphoglucosamine mutase, EC 5.4.2.10
   D-Glucosamine 1-phosphate ⇌ D-Glucosamine 6-phosphate  (cytosol)
   Genes: WP_034961977.1

105. Glutamate racemase, EC 5.1.1.3
   D-Glutamate ⇌ L-Glutamate  (cytosol)
   Genes: WP_034958670.1

106. Myo-inositol 1-phosphatase, EC 3.1.3.25
   H2O + 1D-myo-Inositol 1-phosphate → Myo-Inositol + Phosphate  (cytosol)
   Genes: WP_034957514.1 or WP_034957555.1 or WP_034960656.1

107. Undecaprenyl-diphosphatase
   H2O + Undecaprenyl diphosphate → H+ + Phosphate + Undecaprenyl phosphate  (cytosol)
   Genes: WP_034961619.1

108. Undecaprenol-phosphate galactosephosphotransferase
   2 H+ + Undecaprenyl phosphate + UDPgalactose → UMP + Undecaprenyl diphosphate galactose  (cytosol)

109. Undecaprenyl-diphosphatase (periplasm)
   H2O + Undecaprenyl diphosphate → H+ + Phosphate + Undecaprenyl phosphate  (extracellular space)
   Genes: WP_034961619.1

110. GDP-mannose phyrophosphatase, EC 3.6.1.21
   GDP-D-mannose + H2O → GMP + 2 H+ + D-Mannose 1-phosphate  (cytosol)

111. Mannose-1-phosphate guanylyltransferase (GDP), EC 2.7.7.22
   GDP + H+ + D-Mannose 1-phosphate → GDP-D-mannose + Phosphate  (cytosol)
   Genes: WP_034961341.1

Genes: WP_034957816.1, WP_051698822.1, WP_034958377.1, WP_034958864.1, WP_034961659.1, WP_034957815.1, WP_034958975.1, WP_034959887.1, WP_081853239.1, WP_034957375.1, WP_034959855.1, WP_034961518.1, WP_034959307.1, WP_034961840.1, WP_051699040.1, WP_081853248.1, WP_034958328.1, WP_081853464.1, WP_034961672.1, WP_034959330.1, WP_034958670.1, WP_034961341.1, WP_034957514.1, WP_034957555.1, WP_034960656.1, WP_034959848.1, WP_034961977.1, WP_034962190.1, WP_034962189.1, WP_034962044.1, WP_034962188.1, WP_034959845.1, WP_034961670.1, WP_034959852.1, WP_034959849.1, WP_034959853.1, WP_081853323.1, WP_034961619.1, WP_034959756.1, WP_034959846.1

Subsystem: Cell Envelope Biosynthesis